IMP biosynthesis via de novo pathway in beta proteobacterium KB13

Class: Purine metabolism. Proteins placed by automatic annotation (unreviewed entries).

Sub-pathway: IMP from 5-formamido-1-(5-phospho-D-ribosyl)imidazole-4-carboxamide
Step 1 of 1: IMP cyclohydrolase (EC 3.5.4.10); phosphoribosylaminoimidazolecarboxamide formyltransferase (EC 2.1.2.3). Genes: purH (KB13_368, B6BV36)
  IMP + H2O = 5-formamido-1-(5-phospho-D-ribosyl)imidazole-4-carboxamide [RHEA:18445]
  (6R)-10-formyltetrahydrofolate + 5-amino-1-(5-phospho-beta-D-ribosyl)imidazole-4-carboxamide = 5-formamido-1-(5-phospho-D-ribosyl)imidazole-4-carboxamide + (6S)-5,6,7,8-tetrahydrofolate [RHEA:22192]

Sub-pathway: N(1)-(5-phospho-D-ribosyl)glycinamide from 5-phospho-alpha-D-ribose 1-diphosphate
Step 1 of 2: amidophosphoribosyltransferase (EC 2.4.2.14). Genes: purF (KB13_566, B6BU91)
  5-phospho-beta-D-ribosylamine + L-glutamate + diphosphate = 5-phospho-alpha-D-ribose 1-diphosphate + L-glutamine + H2O [RHEA:14905]
Step 2 of 2: phosphoribosylamine--glycine ligase (EC 6.3.4.13). Genes: purD (KB13_1278, B6BV37)
  5-phospho-beta-D-ribosylamine + glycine + ATP = N(1)-(5-phospho-beta-D-ribosyl)glycinamide + ADP + phosphate + H(+) [RHEA:17453]

Sub-pathway: N(2)-formyl-N(1)-(5-phospho-D-ribosyl)glycinamide from N(1)-(5-phospho-D-ribosyl)glycinamide (formate route)
Step 1 of 1: phosphoribosylglycinamide formyltransferase 2 (EC 6.3.1.21). Genes: purT (KB13_277, B6BTE8)
  N(1)-(5-phospho-beta-D-ribosyl)glycinamide + formate + ATP = N(2)-formyl-N(1)-(5-phospho-beta-D-ribosyl)glycinamide + ADP + phosphate + H(+) [RHEA:24829]

Sub-pathway: 5-amino-1-(5-phospho-D-ribosyl)imidazole from N(2)-formyl-N(1)-(5-phospho-D-ribosyl)glycinamide
Step 1 of 2: phosphoribosylformylglycinamidine synthase (EC 6.3.5.3). Genes: purL (KB13_320, B6BUP3)
  N(2)-formyl-N(1)-(5-phospho-beta-D-ribosyl)glycinamide + L-glutamine + ATP + H2O = 2-formamido-N(1)-(5-O-phospho-beta-D-ribosyl)acetamidine + L-glutamate + ADP + phosphate + H(+) [RHEA:17129]
Step 2 of 2: phosphoribosylformylglycinamidine cyclo-ligase (EC 6.3.3.1). Genes: purM (KB13_1153, B6BVE1)
  2-formamido-N(1)-(5-O-phospho-beta-D-ribosyl)acetamidine + ATP = 5-amino-1-(5-phospho-beta-D-ribosyl)imidazole + ADP + phosphate + H(+) [RHEA:23032]

Sub-pathway: 5-amino-1-(5-phospho-D-ribosyl)imidazole-4-carboxylate from 5-amino-1-(5-phospho-D-ribosyl)imidazole (N5-CAIR route)
Step 1 of 2: 5-(carboxyamino)imidazole ribonucleotide synthase (EC 6.3.4.18). Genes: purK (KB13_550, B6BUX2)
  5-amino-1-(5-phospho-beta-D-ribosyl)imidazole + hydrogencarbonate + ATP = 5-carboxyamino-1-(5-phospho-D-ribosyl)imidazole + ADP + phosphate + 2 H(+) [RHEA:19317]
Step 2 of 2: 5-(carboxyamino)imidazole ribonucleotide mutase (EC 5.4.99.18). Genes: purE (KB13_487, B6BUX3)
  5-carboxyamino-1-(5-phospho-D-ribosyl)imidazole + H(+) = 5-amino-1-(5-phospho-D-ribosyl)imidazole-4-carboxylate [RHEA:13193]

Sub-pathway: 5-amino-1-(5-phospho-D-ribosyl)imidazole-4-carboxamide from 5-amino-1-(5-phospho-D-ribosyl)imidazole-4-carboxylate
Step 1 of 2: phosphoribosylaminoimidazolesuccinocarboxamide synthase (EC 6.3.2.6). Genes: purC (KB13_797, B6BWG5)
  5-amino-1-(5-phospho-D-ribosyl)imidazole-4-carboxylate + L-aspartate + ATP = (2S)-2-[5-amino-1-(5-phospho-beta-D-ribosyl)imidazole-4-carboxamido]succinate + ADP + phosphate + 2 H(+) [RHEA:22628]
Step 2 of 2: adenylosuccinate lyase (EC 4.3.2.2). Genes: purB (KB13_1019, B6BWW0)
  (2S)-2-[5-amino-1-(5-phospho-beta-D-ribosyl)imidazole-4-carboxamido]succinate = 5-amino-1-(5-phospho-beta-D-ribosyl)imidazole-4-carboxamide + fumarate [RHEA:23920]
  N(6)-(1,2-dicarboxyethyl)-AMP = fumarate + AMP [RHEA:16853]
